A KEGG organism pathway
Organism: Clavispora lusitaniae CBS 6936 (Eukaryotes > Fungi > Ascomycetes > Pichiomycetes)
The steps and any description are KEGG's general ones. This genome's genes are matched to them by orthology.

Genes:
A9F13_01g06875: putative ATP-dependent DNA helicase [K10884]
A9F13_19g01012: putative ATP-dependent DNA helicase [K10885]
A9F13_03g03476: hypothetical protein [K10887; EC 3.1.-.-]
A9F13_09g01045: putative DNA ligase [K10777; EC 6.5.1.1]
A9F13_02g00748: putative MRX complex DNA-binding subunit [K10866; EC 3.6.-.-]
A9F13_05g02343: putative MRX complex nuclease subunit [K10865]
A9F13_25g00088: putative endonuclease [K04799; EC 3.1.-.-]

The pathway described above: Non-homologous end-joining - Clavispora lusitaniae CBS 6936
KEGG pathway clus03450
Class: Genetic Information Processing > Replication and repair

Nonhomologous end joining (NHEJ) eliminates DNA double-strand breaks (DSBs) by direct ligation. NHEJ involves binding of the KU heterodimer to double-stranded DNA ends, recruitment of DNA-PKcs (MRX complex in yeast), processing of ends, and recruitment of the DNA ligase IV (LIG4)-XRCC4 complex, which brings about ligation. A recent study shows that bacteria accomplish NHEJ using just two proteins (Ku and DNA ligase), whereas eukaryotes require many factors. NHEJ repairs DSBs at all stages of the cell cycle, bringing about the ligation of two DNA DSBs without the need for sequence homology, and so is error-prone.
